MapMan bin: Photosynthesis > photophosphorylation > photosystem II > photosynthetic acclimation > thylakoid grana stacking
Species: Calamus simplicifolius
Database: MapMan bin assignment (PLAZA 5.0)
Identifier: 1.1.1.5.4
Parent bin: Photosynthesis > photophosphorylation > photosystem II > photosynthetic acclimation
Child terms with annotated genes: Photosynthesis > photophosphorylation > photosystem II > photosynthetic acclimation > thylakoid grana stacking > regulatory factor (RIQ) (2); Photosynthesis > photophosphorylation > photosystem II > photosynthetic acclimation > thylakoid grana stacking > regulatory factor (CURT) (6)

Photosynthesis > photophosphorylation > photosystem II > photosynthetic acclimation > thylakoid grana stacking > regulatory factor (RIQ) (2):
CALSI_Maker00006073, CALSI_Maker00015457

Photosynthesis > photophosphorylation > photosystem II > photosynthetic acclimation > thylakoid grana stacking > regulatory factor (CURT) (6):
CALSI_Maker00030825, CALSI_Maker00008810, CALSI_Maker00038223, CALSI_Maker00044686, CALSI_Maker00021156, CALSI_Maker00014413
